# Thiamine metabolism - Nostoc piscinale
KEGG pathway npz00730
Organism: Nostoc piscinale (Prokaryotes > Bacteria > Cyanobacteriota > Nostoc)
Genes are placed on KEGG's reference pathway by orthology. The organism may not use every step.
Only part of this genome's gene assignments is listed here.
Class: Metabolism > Metabolism of cofactors and vitamins

Reactions
- 1-Deoxy-D-xylulose 5-phosphate + Iminoglycine + Thiocarboxy-[sulfur-carrier protein] => 2-[(2R,5Z)-2-Carboxy-4-methylthiazol-5(2H)-ylidene]ethyl phosphate. 1-Deoxy-D-xylulose 5-phosphate + Iminoglycine + Thiocarboxy-[sulfur-carrier protein] <=> 2-[(2R,5Z)-2-Carboxy-4-methylthiazol-5(2H)-ylidene]ethyl phosphate + Sulfur-carrier protein + 2 H2O (R10247, EC 2.8.1.10). Catalysed by thiazole synthase: ACX27_02110.
- Aminoimidazole ribotide => 4-Amino-2-methyl-5-(phosphooxymethyl)pyrimidine. Aminoimidazole ribotide + S-Adenosyl-L-methionine <=> 4-Amino-2-methyl-5-(phosphooxymethyl)pyrimidine + 5'-Deoxyadenosine + L-Methionine + Formate + CO (R03472, EC 4.1.99.17). Catalysed by phosphomethylpyrimidine synthase: ACX27_10540.
